7,8-dihydroneopterin triphosphate biosynthesis in Muribacter muris

Class: Cofactor biosynthesis. Proteins placed by automatic annotation (unreviewed entries).

Sub-pathway: 7,8-dihydroneopterin triphosphate from GTP
Step 1 of 1: GTP cyclohydrolase I (EC 3.5.4.16). Genes: folE (RO21_04935, A0A0J5P7E1)
  GTP + H2O = 7,8-dihydroneopterin 3'-triphosphate + formate + H(+) [RHEA:17473]
